One subsystem of EMBL GEMs Sagittula stellata E 37, a genome-scale metabolic model of Sagittula stellata E 37: 121 reactions and 103 genes.
The model file names no subsystems; reactions are grouped by the subsystem or pathway that their identifiers have in BiGG, VMH, KEGG or MetaCyc, so a group may be only a fragment of its pathway.

1. 2-Acyl-sn-glycero-3-phosphoethanolamine (n-C14:0) transporter via facilitated diffusion (periplasm)
   2-Acyl-sn-glycero-3-phosphoethanolamine (n-C14:0) [periplasm] → 2-Acyl-sn-glycero-3-phosphoethanolamine (n-C14:0) [cytosol]

2. DHCINM transport via diffusion   periplasm
   3,4-Dihydroxy-trans-cinnamate [periplasm] ⇌ 3,4-Dihydroxy-trans-cinnamate [cytosol]

3. H+/Isovalerate symport (periplasm)
   H+ [periplasm] + 3-Methylbutanoic acid [periplasm] → H+ [cytosol] + 3-Methylbutanoic acid [cytosol]
   Genes: WP_005857174.1

4. Na+/Isovalerate symport (periplasm)
   Sodium [periplasm] + 3-Methylbutanoic acid [periplasm] → Sodium [cytosol] + 3-Methylbutanoic acid [cytosol]
   Genes: WP_005857174.1

5. 4 hydroxyphenylacetate transport in via proton symport periplasm
   H+ [periplasm] + 4-Hydroxyphenylacetate [periplasm] → H+ [cytosol] + 4-Hydroxyphenylacetate [cytosol]
   Genes: WP_005859513.1

6. Acetate reversible transport via proton symport (periplasm)
   Acetate [periplasm] + H+ [periplasm] ⇌ Acetate [cytosol] + H+ [cytosol]
   Genes: WP_005857174.1

7. Na+/Acetate symport (periplasm)
   Acetate [periplasm] + Sodium [periplasm] ⇌ Acetate [cytosol] + Sodium [cytosol]
   Genes: WP_005857174.1

8. Adenine transport via proton symport (reversible) (periplasm)
   Adenine [periplasm] + H+ [periplasm] ⇌ Adenine [cytosol] + H+ [cytosol]
   Genes: WP_005855388.1

9. D-alanyl-D-alanine (DalaDala) transport via ABC system (periplasm)
   ATP [cytosol] + H2O [cytosol] + D-Alanyl-D-alanine [periplasm] → ADP [cytosol] + D-Alanyl-D-alanine [cytosol] + H+ [cytosol] + Phosphate [cytosol]
   Genes: (WP_005855252.1 and WP_005855254.1 and WP_005861637.1 and WP_005861639.1 and WP_040604048.1) or (WP_005855252.1 and WP_005861637.1 and WP_005861639.1 and WP_005862030.1 and WP_040604048.1) or (WP_005859485.1 and WP_005861639.1 and WP_005861741.1 and WP_005862029.1 and WP_005862030.1) or (WP_005861637.1 and WP_005861639.1 and WP_005861741.1 and WP_005862029.1 and WP_005862030.1) or (WP_005861637.1 and WP_005861639.1 and WP_005862029.1 and WP_005862030.1 and WP_040604048.1)

10. Arsenite transporter via sodium antiport (periplasm)
   Arsenite [cytosol] + Sodium [periplasm] → Sodium [cytosol] + Arsenite [periplasm]
   Genes: WP_005864146.1

11. L-aspartate transport via ABC system (periplasm), EC 3.6.3.21
   ATP [cytosol] + H2O [cytosol] + L-Aspartate [periplasm] → ADP [cytosol] + L-Aspartate [cytosol] + H+ [cytosol] + Phosphate [cytosol]
   Genes: WP_005861773.1 and WP_005862080.1 and WP_005862084.1 and WP_040604982.1

12. Butanesulfonate transport via ABC system (periplasm)
   ATP [cytosol] + H2O [cytosol] + Butanesulfonate [periplasm] → ADP [cytosol] + Butanesulfonate [cytosol] + H+ [cytosol] + Phosphate [cytosol]
   Genes: WP_005858991.1 and WP_005858993.1 and WP_005858995.1

13. Butyrate transport via proton symport, reversible (periplasm)
   Butyrate (n-C4:0) [periplasm] + H+ [periplasm] ⇌ Butyrate (n-C4:0) [cytosol] + H+ [cytosol]
   Genes: WP_005857174.1

14. Butyrate transport via sodium symport (periplasm)
   Butyrate (n-C4:0) [periplasm] + Sodium [periplasm] → Butyrate (n-C4:0) [cytosol] + Sodium [cytosol]
   Genes: WP_005857174.1

15. Benzyl alcohol transport in via proton symport (periplasm)
   H+ [periplasm] + Benzyl alcohol [periplasm] → H+ [cytosol] + Benzyl alcohol [cytosol]

16. L-Cysteinylglycine (Cys-Gly) transport via ABC system (periplasm)
   ATP [cytosol] + H2O [cytosol] + Cys-Gly [periplasm] → ADP [cytosol] + Cys-Gly [cytosol] + H+ [cytosol] + Phosphate [cytosol]
   Genes: (WP_005859485.1 and WP_005861639.1 and WP_005861741.1 and WP_005862029.1 and WP_005862030.1) or (WP_005861637.1 and WP_005861639.1 and WP_005861741.1 and WP_005862029.1 and WP_005862030.1) or (WP_005861637.1 and WP_005861639.1 and WP_005862029.1 and WP_005862030.1 and WP_040604048.1)

17. Choline transport via proton symport (periplasm)
   Choline [periplasm] + H+ [periplasm] → Choline [cytosol] + H+ [cytosol]
   Genes: WP_005857625.1 or WP_040604498.1

18. CO2 transporter via diffusion (periplasm)
   CO2 [periplasm] ⇌ CO2 [cytosol]
   Genes: none (spontaneous)

19. D-alanine transport in via proton symport (periplasm)
   D-Alanine [periplasm] + H+ [periplasm] → D-Alanine [cytosol] + H+ [cytosol]

20. D-arabinose transport via proton antiport (periplasm)
   H+ [periplasm] + D Arabinose [cytosol] → H+ [cytosol] + D Arabinose [periplasm]
   Genes: WP_005863033.1

21. 1-deoxy-d-xyluose transport
   H+ [periplasm] + 1-deoxy-D-xylulose [periplasm] → 1-deoxy-D-xylulose [cytosol] + H+ [cytosol]

22. Ethanesulfonate transport via ABC system (periplasm)
   ATP [cytosol] + H2O [cytosol] + Ethanesulfonate [periplasm] → ADP [cytosol] + Ethanesulfonate [cytosol] + H+ [cytosol] + Phosphate [cytosol]
   Genes: (WP_005857059.1 and WP_005857063.1 and WP_005859599.1) or (WP_005858991.1 and WP_005858993.1 and WP_005858995.1)

23. Ethanol reversible transport via diffusion (periplasm)
   Ethanol [periplasm] ⇌ Ethanol [cytosol]
   Genes: none (spontaneous)

24. Fatty-acid--CoA ligase (isobutanoate transport via vectoral Co-A coupling)
   ATP [cytosol] + CoA [cytosol] + H+ [periplasm] + Isobutyrate [periplasm] → AMP [cytosol] + H+ [cytosol] + Diphosphate [cytosol] + Isobutyryl-CoA [cytosol]

25. Enterochelin transport2 via ABC system periplasm
   ATP [cytosol] + Enterochelin [cytosol] + H2O [cytosol] → ADP [cytosol] + H+ [cytosol] + Phosphate [cytosol] + Enterochelin [periplasm]
   Genes: WP_005855400.1 or WP_005862392.1

26. Ferulate transport via diffusion   periplasm
   Ferulate [periplasm] ⇌ Ferulate [cytosol]

27. Formamide transport
   Formamide [cytosol] ⇌ Formamide [periplasm]

28. Sn-glycerol-3-phosphocholine transport via ABC system (periplasm)
   ATP [cytosol] + H2O [cytosol] + Sn-Glycero-3-phosphocholine [periplasm] → ADP [cytosol] + Sn-Glycero-3-phosphocholine [cytosol] + H+ [cytosol] + Phosphate [cytosol]
   Genes: (WP_005863010.1 and WP_005863708.1 and WP_005863710.1 and WP_005863715.1) or (WP_005863706.1 and WP_005863708.1 and WP_005863710.1 and WP_005863715.1)

29. Sn-glycerol-3-phosphoethanolamine transport via ABC system (periplasm)
   ATP [cytosol] + H2O [cytosol] + Sn-Glycero-3-phosphoethanolamine [periplasm] → ADP [cytosol] + Sn-Glycero-3-phosphoethanolamine [cytosol] + H+ [cytosol] + Phosphate [cytosol]
   Genes: (WP_005863010.1 and WP_005863708.1 and WP_005863710.1 and WP_005863715.1) or (WP_005863706.1 and WP_005863708.1 and WP_005863710.1 and WP_005863715.1)

30. Sn-glycerol-3-phosphoglycerol transport via ABC system (periplasm)
   ATP [cytosol] + H2O [cytosol] + Glycerophosphoglycerol [periplasm] → ADP [cytosol] + Glycerophosphoglycerol [cytosol] + H+ [cytosol] + Phosphate [cytosol]
   Genes: (WP_005863010.1 and WP_005863708.1 and WP_005863710.1 and WP_005863715.1) or (WP_005863706.1 and WP_005863708.1 and WP_005863710.1 and WP_005863715.1)

31. Sn-glycerol-3-phosphoethanolamine transport via ABC system (periplasm)
   ATP [cytosol] + H2O [cytosol] + Sn-Glycero-3-phospho-1-inositol [periplasm] → ADP [cytosol] + Sn-Glycero-3-phospho-1-inositol [cytosol] + H+ [cytosol] + Phosphate [cytosol]
   Genes: (WP_005863010.1 and WP_005863708.1 and WP_005863710.1 and WP_005863715.1) or (WP_005863706.1 and WP_005863708.1 and WP_005863710.1 and WP_005863715.1)

32. Sn-glycerol-3-phosphoserine transport via ABC system (periplasm)
   ATP [cytosol] + H2O [cytosol] + Glycerophosphoserine [periplasm] → ADP [cytosol] + Glycerophosphoserine [cytosol] + H+ [cytosol] + Phosphate [cytosol]
   Genes: (WP_005863010.1 and WP_005863708.1 and WP_005863710.1 and WP_005863715.1) or (WP_005863706.1 and WP_005863708.1 and WP_005863710.1 and WP_005863715.1)

33. D-galactose transport via ABC system (periplasm), EC 3.6.3.17
   ATP [cytosol] + H2O [cytosol] + D-Galactose [periplasm] → ADP [cytosol] + D-Galactose [cytosol] + H+ [cytosol] + Phosphate [cytosol]
   Genes: WP_005863063.1 and WP_005863065.1 and WP_005863067.1 and WP_050772486.1

34. D-galacturonate transport via proton symport, reversible (periplasm)
   D-Galacturonate [periplasm] + H+ [periplasm] ⇌ D-Galacturonate [cytosol] + H+ [cytosol]
   Genes: WP_005863190.1

35. D-glucuronate transport via proton symport, reversible (periplasm)
   D-Glucuronate [periplasm] + H+ [periplasm] ⇌ D-Glucuronate [cytosol] + H+ [cytosol]
   Genes: WP_005863190.1

36. L-glutamate transport via ABC system (periplasm), EC 3.6.3.21
   ATP [cytosol] + H2O [cytosol] + L-Glutamate [periplasm] → ADP [cytosol] + L-Glutamate [cytosol] + H+ [cytosol] + Phosphate [cytosol]
   Genes: WP_005861773.1 and WP_005862080.1 and WP_005862084.1 and WP_040604982.1

37. Glycine betaine transport via ABC system (periplasm)
   ATP [cytosol] + H2O [cytosol] + Glycine betaine [periplasm] → ADP [cytosol] + Glycine betaine [cytosol] + H+ [cytosol] + Phosphate [cytosol]
   Genes: WP_005862536.1 and WP_005862538.1 and WP_005862540.1

38. Sn-Glycerol 2-phosphate transport via ABC system (periplasm)
   ATP [cytosol] + H2O [cytosol] + Glycerol 2-phosphate [periplasm] → ADP [cytosol] + Glycerol 2-phosphate [cytosol] + H+ [cytosol] + Phosphate [cytosol]
   Genes: (WP_005863010.1 and WP_005863708.1 and WP_005863710.1 and WP_005863715.1) or (WP_005863706.1 and WP_005863708.1 and WP_005863710.1 and WP_005863715.1)

39. Sn-Glycerol 3-phosphate transport via ABC system (periplasm), EC 3.6.3.20
   ATP [cytosol] + H2O [cytosol] + Glycerol 3-phosphate [periplasm] → ADP [cytosol] + Glycerol 3-phosphate [cytosol] + H+ [cytosol] + Phosphate [cytosol]
   Genes: (WP_005863010.1 and WP_005863708.1 and WP_005863710.1 and WP_005863715.1) or (WP_005863706.1 and WP_005863708.1 and WP_005863710.1 and WP_005863715.1)

40. Glycerol transport via channel (periplasm)
   Glycerol [cytosol] ⇌ Glycerol [periplasm]
   Genes: none (spontaneous)

41. Guanine transport in via proton symport (periplasm)
   Guanine [periplasm] + H+ [periplasm] → Guanine [cytosol] + H+ [cytosol]
   Genes: WP_005855388.1

42. Guanine transport via diffusion (periplasm)
   Guanine [periplasm] ⇌ Guanine [cytosol]
   Genes: WP_005855388.1

43. H2O transport via diffusion (periplasm)
   H2O [periplasm] ⇌ H2O [cytosol]
   Genes: none (spontaneous)

44. H2s transport (periplasm)
   Hydrogen sulfide [cytosol] → Hydrogen sulfide [periplasm]
   Genes: none (spontaneous)

45. Hydrogen transport diffusion (periplasm)
   H2 [periplasm] ⇌ H2 [cytosol]
   Genes: none (spontaneous)

46. Hexanoate transport via proton symport, reversible (periplasm)
   H+ [periplasm] + Hexanoate (n-C6:0) [periplasm] ⇌ H+ [cytosol] + Hexanoate (n-C6:0) [cytosol]

47. L-histidine transport via ABC system (periplasm), EC 3.6.3.21
   ATP [cytosol] + H2O [cytosol] + L-Histidine [periplasm] → ADP [cytosol] + H+ [cytosol] + L-Histidine [cytosol] + Phosphate [cytosol]
   Genes: (WP_005859540.1 and WP_050772427.1) or (WP_005861773.1 and WP_005862080.1 and WP_005862084.1 and WP_040604982.1) or (WP_005860756.1 and WP_005860760.1 and WP_005860764.1 and WP_040604781.1 and WP_083803481.1)

48. L-histidine reversible transport via proton symport (periplasm)
   H+ [periplasm] + L-Histidine [periplasm] ⇌ H+ [cytosol] + L-Histidine [cytosol]

49. L-isoleucine transport via ABC system (periplasm)
   ATP [cytosol] + H2O [cytosol] + L-Isoleucine [periplasm] → ADP [cytosol] + H+ [cytosol] + L-Isoleucine [cytosol] + Phosphate [cytosol]
   Genes: (WP_005861773.1 and WP_005862080.1 and WP_005862084.1 and WP_040604982.1) or (WP_005859182.1 and WP_005859188.1 and WP_005860760.1 and WP_005862023.1 and WP_005863240.1)

50. Isethionate transport via ABC system (periplasm)
   ATP [cytosol] + H2O [cytosol] + Isethionic acid [periplasm] → ADP [cytosol] + H+ [cytosol] + Isethionic acid [cytosol] + Phosphate [cytosol]
   Genes: (WP_005857059.1 and WP_005857063.1 and WP_005859599.1) or (WP_005858991.1 and WP_005858993.1 and WP_005858995.1)

51. KDO(2)-lipid IV A transport via ABC system (periplasm)
   ATP [cytosol] + H2O [cytosol] + KDO(2)-lipid IV(A) [cytosol] → ADP [cytosol] + H+ [cytosol] + Phosphate [cytosol] + KDO(2)-lipid IV(A) [periplasm]
   Genes: WP_005857280.1 or WP_005858429.1 or WP_005860353.1 or WP_005863749.1

52. L-leucine transport via ABC system (periplasm)
   ATP [cytosol] + H2O [cytosol] + L-Leucine [periplasm] → ADP [cytosol] + H+ [cytosol] + L-Leucine [cytosol] + Phosphate [cytosol]
   Genes: (WP_005859188.1 and WP_005862025.1 and WP_005863238.1 and WP_005863242.1) or (WP_005861773.1 and WP_005862080.1 and WP_005862084.1 and WP_040604982.1) or (WP_005859182.1 and WP_005859188.1 and WP_005860760.1 and WP_005862023.1 and WP_005863240.1) or (WP_005860756.1 and WP_005860760.1 and WP_005860764.1 and WP_040604781.1 and WP_083803481.1)

53. Methanol reversible transport via diffusion (periplasm)
   Methanol [periplasm] ⇌ Methanol [cytosol]
   Genes: none (spontaneous)

54. L-methionine transport via ABC system (periplasm)
   ATP [cytosol] + H2O [cytosol] + L-Methionine [periplasm] → ADP [cytosol] + H+ [cytosol] + L-Methionine [cytosol] + Phosphate [cytosol]
   Genes: (WP_005863719.1 and WP_005863721.1) or (WP_005861773.1 and WP_005862080.1 and WP_005862084.1 and WP_040604982.1)

55. Methanesulfonate transport via ABC system (periplasm)
   ATP [cytosol] + H2O [cytosol] + Methanesulfonate [periplasm] → ADP [cytosol] + H+ [cytosol] + Methanesulfonate [cytosol] + Phosphate [cytosol]
   Genes: (WP_005857059.1 and WP_005857063.1 and WP_005859599.1) or (WP_005858991.1 and WP_005858993.1 and WP_005858995.1)

56. Nitrate transport in via proton symport (periplasm)
   H+ [periplasm] + Nitrate [periplasm] → H+ [cytosol] + Nitrate [cytosol]

57. Ornithine transport via ABC system (periplasm), EC 3.6.3.21
   ATP [cytosol] + H2O [cytosol] + Ornithine [periplasm] → ADP [cytosol] + H+ [cytosol] + Ornithine [cytosol] + Phosphate [cytosol]
   Genes: (WP_005856788.1 and WP_005861829.1 and WP_040604256.1) or (WP_005856788.1 and WP_005861829.1 and WP_005861831.1 and WP_040604256.1)

58. Oxalate:Formate antiporter (periplasm)
   Formate [cytosol] + Oxalate [periplasm] ⇌ Oxalate [cytosol] + Formate [periplasm]

59. Phosphatidate transport via ABC system (n-C12:0, periplasm)
   ATP [cytosol] + H2O [cytosol] + 1,2-didodecanoyl-sn-glycerol 3-phosphate [cytosol] → ADP [cytosol] + H+ [cytosol] + Phosphate [cytosol] + 1,2-didodecanoyl-sn-glycerol 3-phosphate [periplasm]
   Genes: WP_005857280.1 or WP_005858429.1 or WP_005860353.1 or WP_005863749.1

60. Phosphatidate transport via ABC system (n-C14:0, periplasm)
   ATP [cytosol] + H2O [cytosol] + 1,2-ditetradecanoyl-sn-glycerol 3-phosphate [cytosol] → ADP [cytosol] + H+ [cytosol] + Phosphate [cytosol] + 1,2-ditetradecanoyl-sn-glycerol 3-phosphate [periplasm]
   Genes: WP_005857280.1 or WP_005858429.1 or WP_005860353.1 or WP_005863749.1

61. Phosphatidate transport via ABC system (n-C14:1, periplasm)
   ATP [cytosol] + H2O [cytosol] + 1,2-ditetradec-7-enoyl-sn-glycerol 3-phosphate [cytosol] → ADP [cytosol] + H+ [cytosol] + Phosphate [cytosol] + 1,2-ditetradec-7-enoyl-sn-glycerol 3-phosphate [periplasm]
   Genes: WP_005857280.1 or WP_005858429.1 or WP_005860353.1 or WP_005863749.1

62. Phosphatidate transport via ABC system (n-C16:0, periplasm)
   ATP [cytosol] + H2O [cytosol] + 1,2-dihexadecanoyl-sn-glycerol 3-phosphate [cytosol] → ADP [cytosol] + H+ [cytosol] + Phosphate [cytosol] + 1,2-dihexadecanoyl-sn-glycerol 3-phosphate [periplasm]
   Genes: WP_005857280.1 or WP_005858429.1 or WP_005860353.1 or WP_005863749.1

63. Phosphatidate transport via ABC system (n-C16:1, periplasm)
   ATP [cytosol] + H2O [cytosol] + 1,2-dihexadec-9-enoyl-sn-glycerol 3-phosphate [cytosol] → ADP [cytosol] + H+ [cytosol] + Phosphate [cytosol] + 1,2-dihexadec-9-enoyl-sn-glycerol 3-phosphate [periplasm]
   Genes: WP_005857280.1 or WP_005858429.1 or WP_005860353.1 or WP_005863749.1

64. Phosphatidate transport via ABC system (n-C18:0, periplasm)
   ATP [cytosol] + H2O [cytosol] + 1,2-dioctadecanoyl-sn-glycerol 3-phosphate [cytosol] → ADP [cytosol] + H+ [cytosol] + Phosphate [cytosol] + 1,2-dioctadecanoyl-sn-glycerol 3-phosphate [periplasm]
   Genes: WP_005857280.1 or WP_005858429.1 or WP_005860353.1 or WP_005863749.1

65. Phosphatidate transport via ABC system (n-C18:1, periplasm)
   ATP [cytosol] + H2O [cytosol] + 1,2-dioctadec-11-enoyl-sn-glycerol 3-phosphate [cytosol] → ADP [cytosol] + H+ [cytosol] + Phosphate [cytosol] + 1,2-dioctadec-11-enoyl-sn-glycerol 3-phosphate [periplasm]
   Genes: WP_005857280.1 or WP_005858429.1 or WP_005860353.1 or WP_005863749.1

66. Phosphatidylethanolamine transport via ABC system (n-C12:0, periplasm)
   ATP [cytosol] + H2O [cytosol] + Phosphatidylethanolamine (didodecanoyl, n-C12:0) [cytosol] → ADP [cytosol] + H+ [cytosol] + Phosphate [cytosol] + Phosphatidylethanolamine (didodecanoyl, n-C12:0) [periplasm]
   Genes: WP_005857280.1 or WP_005858429.1 or WP_005858431.1 or WP_005860353.1 or WP_005863749.1

67. Phosphatidylethanolamine transport via ABC system (n-C14:0, periplasm)
   ATP [cytosol] + H2O [cytosol] + Phosphatidylethanolamine (ditetradecanoyl, n-C14:0) [cytosol] → ADP [cytosol] + H+ [cytosol] + Phosphate [cytosol] + Phosphatidylethanolamine (ditetradecanoyl, n-C14:0) [periplasm]
   Genes: WP_005857280.1 or WP_005858429.1 or WP_005860353.1 or WP_005863749.1

68. Phosphatidylethanolamine transport via ABC system (n-C14:1, periplasm)
   ATP [cytosol] + H2O [cytosol] + Phosphatidylethanolamine (ditetradec-7-enoyl, n-C14:1) [cytosol] → ADP [cytosol] + H+ [cytosol] + Phosphate [cytosol] + Phosphatidylethanolamine (ditetradec-7-enoyl, n-C14:1) [periplasm]
   Genes: WP_005857280.1 or WP_005858429.1 or WP_005860353.1 or WP_005863749.1

69. Phosphatidylethanolamine transport via ABC system (n-C16:0, periplasm)
   ATP [cytosol] + H2O [cytosol] + Phosphatidylethanolamine (dihexadecanoyl, n-C16:0) [cytosol] → ADP [cytosol] + H+ [cytosol] + Phosphate [cytosol] + Phosphatidylethanolamine (dihexadecanoyl, n-C16:0) [periplasm]
   Genes: WP_005857280.1 or WP_005858429.1 or WP_005858431.1 or WP_005860353.1 or WP_005863749.1

70. Phosphatidylethanolamine transport via ABC system (n-C16:1, periplasm)
   ATP [cytosol] + H2O [cytosol] + Phosphatidylethanolamine (dihexadec-9enoyl, n-C16:1) [cytosol] → ADP [cytosol] + H+ [cytosol] + Phosphate [cytosol] + Phosphatidylethanolamine (dihexadec-9enoyl, n-C16:1) [periplasm]
   Genes: WP_005857280.1 or WP_005858429.1 or WP_005858431.1 or WP_005860353.1 or WP_005863749.1

71. Phosphatidylethanolamine transport via ABC system (n-C18:0, periplasm)
   ATP [cytosol] + H2O [cytosol] + Phosphatidylethanolamine (dioctadecanoyl, n-C18:0) [cytosol] → ADP [cytosol] + H+ [cytosol] + Phosphate [cytosol] + Phosphatidylethanolamine (dioctadecanoyl, n-C18:0) [periplasm]
   Genes: WP_005857280.1 or WP_005858429.1 or WP_005858431.1 or WP_005860353.1 or WP_005863749.1

72. Phosphatidylethanolamine transport via ABC system (n-C18:1, periplasm)
   ATP [cytosol] + H2O [cytosol] + Phosphatidylethanolamine (dioctadec-11-enoyl, n-C18:1) [cytosol] → ADP [cytosol] + H+ [cytosol] + Phosphate [cytosol] + Phosphatidylethanolamine (dioctadec-11-enoyl, n-C18:1) [periplasm]
   Genes: WP_005857280.1 or WP_005858429.1 or WP_005858431.1 or WP_005860353.1 or WP_005863749.1

73. Phosphatidylglycerol transport via ABC system (n-C12:0, periplasm)
   ATP [cytosol] + H2O [cytosol] + Phosphatidylglycerol (didodecanoyl, n-C12:0) [cytosol] → ADP [cytosol] + H+ [cytosol] + Phosphate [cytosol] + Phosphatidylglycerol (didodecanoyl, n-C12:0) [periplasm]
   Genes: WP_005857280.1 or WP_005858429.1 or WP_005860353.1 or WP_005863749.1

74. Phosphatidylglycerol transport via ABC system (n-C14:0, periplasm)
   ATP [cytosol] + H2O [cytosol] + Phosphatidylglycerol (ditetradecanoyl, n-C14:0) [cytosol] → ADP [cytosol] + H+ [cytosol] + Phosphate [cytosol] + Phosphatidylglycerol (ditetradecanoyl, n-C14:0) [periplasm]
   Genes: WP_005857280.1 or WP_005858429.1 or WP_005860353.1 or WP_005863749.1

75. Phosphatidylglycerol transport via ABC system (n-C14:1, periplasm)
   ATP [cytosol] + H2O [cytosol] + Phosphatidylglycerol (ditetradec-7-enoyl, n-C14:1) [cytosol] → ADP [cytosol] + H+ [cytosol] + Phosphate [cytosol] + Phosphatidylglycerol (ditetradec-7-enoyl, n-C14:1) [periplasm]
   Genes: WP_005857280.1 or WP_005858429.1 or WP_005860353.1 or WP_005863749.1

76. Phosphatidylglycerol transport via ABC system (n-C16:0, periplasm)
   ATP [cytosol] + H2O [cytosol] + Phosphatidylglycerol (dihexadecanoyl, n-C16:0) [cytosol] → ADP [cytosol] + H+ [cytosol] + Phosphate [cytosol] + Phosphatidylglycerol (dihexadecanoyl, n-C16:0) [periplasm]
   Genes: WP_005857280.1 or WP_005858429.1 or WP_005860353.1 or WP_005863749.1

77. Phosphatidylglycerol transport via ABC system (n-C16:1, periplasm)
   ATP [cytosol] + H2O [cytosol] + Phosphatidylglycerol (dihexadec-9-enoyl, n-C16:1) [cytosol] → ADP [cytosol] + H+ [cytosol] + Phosphate [cytosol] + Phosphatidylglycerol (dihexadec-9-enoyl, n-C16:1) [periplasm]
   Genes: WP_005857280.1 or WP_005858429.1 or WP_005860353.1 or WP_005863749.1

78. Phosphatidylglycerol transport via ABC system (n-C18:0, periplasm)
   ATP [cytosol] + H2O [cytosol] + Phosphatidylglycerol (dioctadecanoyl, n-C18:0) [cytosol] → ADP [cytosol] + H+ [cytosol] + Phosphate [cytosol] + Phosphatidylglycerol (dioctadecanoyl, n-C18:0) [periplasm]
   Genes: WP_005857280.1 or WP_005858429.1 or WP_005860353.1 or WP_005863749.1

79. Phosphatidylglycerol transport via ABC system (n-C18:1, periplasm)
   ATP [cytosol] + H2O [cytosol] + Phosphatidylglycerol (dioctadec-11-enoyl, n-C18:1) [cytosol] → ADP [cytosol] + H+ [cytosol] + Phosphate [cytosol] + Phosphatidylglycerol (dioctadec-11-enoyl, n-C18:1) [periplasm]
   Genes: WP_005857280.1 or WP_005858429.1 or WP_005860353.1 or WP_005863749.1

80. Phosphatidylglycerophosphate transport via ABC system (n-C12:0, periplasm)
   ATP [cytosol] + H2O [cytosol] + Phosphatidylglycerophosphate (didodecanoyl, n-C12:0) [cytosol] → ADP [cytosol] + H+ [cytosol] + Phosphate [cytosol] + Phosphatidylglycerophosphate (didodecanoyl, n-C12:0) [periplasm]
   Genes: WP_005857280.1 or WP_005858429.1 or WP_005858431.1 or WP_005860353.1 or WP_005863749.1

81. Phosphatidylglycerophosphate transport via ABC system (n-C14:0, periplasm)
   ATP [cytosol] + H2O [cytosol] + Phosphatidylglycerophosphate (ditetradecanoyl, n-C14:0) [cytosol] → ADP [cytosol] + H+ [cytosol] + Phosphate [cytosol] + Phosphatidylglycerophosphate (ditetradecanoyl, n-C14:0) [periplasm]
   Genes: WP_005857280.1 or WP_005858429.1 or WP_005860353.1 or WP_005863749.1

82. Phosphatidylglycerophosphate transport via ABC system (n-C14:1, periplasm)
   ATP [cytosol] + H2O [cytosol] + Phosphatidylglycerophosphate (ditetradec-7-enoyl, n-C14:1) [cytosol] → ADP [cytosol] + H+ [cytosol] + Phosphate [cytosol] + Phosphatidylglycerophosphate (ditetradec-7-enoyl, n-C14:1) [periplasm]
   Genes: WP_005857280.1 or WP_005858429.1 or WP_005860353.1 or WP_005863749.1

83. Phosphatidylglycerophosphate transport via ABC system (n-C16:0, periplasm)
   ATP [cytosol] + H2O [cytosol] + Phosphatidylglycerophosphate (dihexadecanoyl, n-C16:0) [cytosol] → ADP [cytosol] + H+ [cytosol] + Phosphate [cytosol] + Phosphatidylglycerophosphate (dihexadecanoyl, n-C16:0) [periplasm]
   Genes: WP_005857280.1 or WP_005858429.1 or WP_005858431.1 or WP_005860353.1 or WP_005863749.1

84. Phosphatidylglycerophosphate transport via ABC system (n-C16:1, periplasm)
   ATP [cytosol] + H2O [cytosol] + Phosphatidylglycerophosphate (dihexadec-9-enoyl, n-C16:1) [cytosol] → ADP [cytosol] + H+ [cytosol] + Phosphate [cytosol] + Phosphatidylglycerophosphate (dihexadec-9-enoyl, n-C16:1) [periplasm]
   Genes: WP_005857280.1 or WP_005858429.1 or WP_005858431.1 or WP_005860353.1 or WP_005863749.1

85. Phosphatidylglycerophosphate transport via ABC system (n-C18:0, periplasm)
   ATP [cytosol] + H2O [cytosol] + Phosphatidylglycerophosphate (dioctadecanoyl, n-C18:0) [cytosol] → ADP [cytosol] + H+ [cytosol] + Phosphate [cytosol] + Phosphatidylglycerophosphate (dioctadecanoyl, n-C18:0) [periplasm]
   Genes: WP_005857280.1 or WP_005858429.1 or WP_005858431.1 or WP_005860353.1 or WP_005863749.1

86. Phosphatidylglycerophosphate transport via ABC system (n-C18:1, periplasm)
   ATP [cytosol] + H2O [cytosol] + Phosphatidylglycerophosphate (dioctadec-11-enoyl, n-C18:1) [cytosol] → ADP [cytosol] + H+ [cytosol] + Phosphate [cytosol] + Phosphatidylglycerophosphate (dioctadec-11-enoyl, n-C18:1) [periplasm]
   Genes: WP_005857280.1 or WP_005858429.1 or WP_005858431.1 or WP_005860353.1 or WP_005863749.1

87. Phosphate transport in via three Na+ symporter (periplasm)
   3 Sodium [periplasm] + Phosphate [periplasm] → 3 Sodium [cytosol] + Phosphate [cytosol]
   Genes: WP_005863727.1

88. H+/Propionate symporter (periplasm)
   H+ [periplasm] + Propionate (n-C3:0) [periplasm] → H+ [cytosol] + Propionate (n-C3:0) [cytosol]
   Genes: WP_005857174.1

89. Na+/Propionate symporter (periplasm)
   Sodium [periplasm] + Propionate (n-C3:0) [periplasm] → Sodium [cytosol] + Propionate (n-C3:0) [cytosol]
   Genes: WP_005857174.1

90. L-proline transport via ABC system (periplasm)
   ATP [cytosol] + H2O [cytosol] + L-Proline [periplasm] → ADP [cytosol] + H+ [cytosol] + Phosphate [cytosol] + L-Proline [cytosol]
   Genes: (WP_005862536.1 and WP_005862538.1 and WP_005862540.1) or (WP_005861773.1 and WP_005862080.1 and WP_005862084.1 and WP_040604982.1) or (WP_005860756.1 and WP_005860760.1 and WP_005860764.1 and WP_040604781.1 and WP_083803481.1)

91. L-Prolinylglycine (Pro-Gly) transport via ABC system (periplasm)
   ATP [cytosol] + H2O [cytosol] + L-Prolinylglycine [periplasm] → ADP [cytosol] + H+ [cytosol] + Phosphate [cytosol] + L-Prolinylglycine [cytosol]
   Genes: (WP_005859485.1 and WP_005861639.1 and WP_005861741.1 and WP_005862029.1 and WP_005862030.1) or (WP_005861637.1 and WP_005861639.1 and WP_005861741.1 and WP_005862029.1 and WP_005862030.1) or (WP_005861637.1 and WP_005861639.1 and WP_005862029.1 and WP_005862030.1 and WP_040604048.1)

92. Putrescine transport via ABC system (periplasm), EC 3.6.3.31
   ATP [cytosol] + H2O [cytosol] + Putrescine [periplasm] → ADP [cytosol] + H+ [cytosol] + Phosphate [cytosol] + Putrescine [cytosol]
   Genes: WP_040604565.1 or (WP_005858203.1 and WP_005858209.1 and WP_005858211.1 and WP_005858213.1) or (WP_005858207.1 and WP_005858209.1 and WP_005858211.1 and WP_005858213.1) or (WP_005859035.1 and WP_005859038.1 and WP_005859042.1 and WP_040604565.1) or (WP_005861192.1 and WP_005861194.1 and WP_005861196.1 and WP_005861793.1) or (WP_005861192.1 and WP_005861194.1 and WP_005861791.1 and WP_005861793.1) or (WP_005861192.1 and WP_005861196.1 and WP_005861793.1 and WP_005861795.1)

93. Pyruvate reversible transport via proton symport (periplasm)
   H+ [periplasm] + Pyruvate [periplasm] ⇌ H+ [cytosol] + Pyruvate [cytosol]
   Genes: WP_005857174.1

94. Pyruvate transport via sodium symport
   Sodium [periplasm] + Pyruvate [periplasm] → Sodium [cytosol] + Pyruvate [cytosol]
   Genes: WP_005857174.1

95. D-ribose transport via ABC system (periplasm), EC 3.6.3.17
   ATP [cytosol] + H2O [cytosol] + D-Ribose [periplasm] → ADP [cytosol] + H+ [cytosol] + Phosphate [cytosol] + D-Ribose [cytosol]
   Genes: WP_005863049.1 or (WP_005863063.1 and WP_005863065.1 and WP_005863067.1) or (WP_005863063.1 and WP_005863065.1 and WP_005863067.1 and WP_050772486.1)

96. Salmochelin S4 transport via ABC system periplasm
   ATP [cytosol] + H2O [cytosol] + Salmochelin-S4 [cytosol] → ADP [cytosol] + H+ [cytosol] + Phosphate [cytosol] + Salmochelin-S4 [periplasm]
   Genes: WP_005855400.1 or WP_005862392.1

97. L-serine reversible transport via proton symport (periplasm)
   H+ [periplasm] + L-Serine [periplasm] ⇌ H+ [cytosol] + L-Serine [cytosol]

98. Spermidine transport via ABC system (periplasm), EC 3.6.3.31
   ATP [cytosol] + H2O [cytosol] + Spermidine [periplasm] → ADP [cytosol] + H+ [cytosol] + Phosphate [cytosol] + Spermidine [cytosol]
   Genes: (WP_005859035.1 and WP_005859038.1 and WP_005859042.1 and WP_040604565.1) or (WP_005861192.1 and WP_005861194.1 and WP_005861196.1 and WP_005861793.1) or (WP_005861192.1 and WP_005861194.1 and WP_005861791.1 and WP_005861793.1) or (WP_005861192.1 and WP_005861196.1 and WP_005861793.1 and WP_005861795.1)

99. Sulfoacetate transport via ABC system (periplasm)
   ATP [cytosol] + H2O [cytosol] + Sulfoacetate [periplasm] → ADP [cytosol] + H+ [cytosol] + Phosphate [cytosol] + Sulfoacetate [cytosol]

100. T4HCINNM transport via diffusion  periplasm
   Trans 4 Hydroxycinnamate [periplasm] ⇌ Trans 4 Hydroxycinnamate [cytosol]

101. Taurine transport via ABC system (periplasm), EC 3.6.3.36
   ATP [cytosol] + H2O [cytosol] + Taurine [periplasm] → ADP [cytosol] + H+ [cytosol] + Phosphate [cytosol] + Taurine [cytosol]
   Genes: (WP_005857059.1 and WP_005857063.1 and WP_005859599.1) or (WP_005858991.1 and WP_005858993.1 and WP_005858995.1)

102. Urea transport via facilitate diffusion (periplasm)
   Urea [periplasm] ⇌ Urea [cytosol]

103. L-valine transport via ABC system (periplasm)
   ATP [cytosol] + H2O [cytosol] + L-Valine [periplasm] → ADP [cytosol] + H+ [cytosol] + Phosphate [cytosol] + L-Valine [cytosol]
   Genes: (WP_005861773.1 and WP_005862080.1 and WP_005862084.1 and WP_040604982.1) or (WP_005859182.1 and WP_005859188.1 and WP_005860760.1 and WP_005862023.1 and WP_005863240.1)

104. Xanthine transport in via proton symport (periplasm)
   H+ [periplasm] + Xanthine [periplasm] → H+ [cytosol] + Xanthine [cytosol]
   Genes: WP_005855388.1

105. Xanthine reversible transport (periplasm)
   Xanthine [periplasm] ⇌ Xanthine [cytosol]

106. L-xylulose transport in via proton symport (periplasm)
   H+ [periplasm] + L-Xylulose [periplasm] → H+ [cytosol] + L-Xylulose [cytosol]
   Genes: WP_005861595.1 and WP_005861597.1 and WP_005861598.1

107. L-arginine transport via ABC system (periplasm), EC 3.6.3.21
   ATP [cytosol] + H2O [cytosol] + L-Arginine [periplasm] → ADP [cytosol] + L-Arginine [cytosol] + H+ [cytosol] + Phosphate [cytosol]
   Genes: (WP_005859540.1 and WP_050772427.1) or (WP_005856788.1 and WP_005861829.1 and WP_040604256.1) or (WP_005856788.1 and WP_005861829.1 and WP_005861831.1 and WP_040604256.1) or (WP_005861773.1 and WP_005862080.1 and WP_005862084.1 and WP_040604982.1)

108. L-arginine transport out via proton antiport (cytoplasm to periplasm)
   L-Arginine [cytosol] + H+ [periplasm] → H+ [cytosol] + L-Arginine [periplasm]
   Genes: WP_005856949.1

109. Arsenate reversible transport via symport (periplasm)
   H+ [periplasm] + Arsenate [periplasm] ⇌ Arsenate [cytosol] + H+ [cytosol]

110. Arsenate transporter via sodium antiport (periplasm)
   Arsenate [cytosol] + Sodium [periplasm] → Sodium [cytosol] + Arsenate [periplasm]
   Genes: WP_005864146.1

111. L-cysteine export via ABC system (cytoplasm to periplasm), EC 3.6.3.21
   ATP [cytosol] + L-Cysteine [cytosol] + H2O [cytosol] → ADP [cytosol] + H+ [cytosol] + Phosphate [cytosol] + L-Cysteine [periplasm]
   Genes: WP_005854782.1 and WP_005854784.1

112. L-cysteine uptake via ABC system (periplasm), EC 3.6.3.21
   ATP [cytosol] + H2O [cytosol] + L-Cysteine [periplasm] → ADP [cytosol] + L-Cysteine [cytosol] + H+ [cytosol] + Phosphate [cytosol]
   Genes: WP_005859536.1 and WP_005859789.1 and WP_005860568.1

113. L-cysteine export via facilitated transport
   L-Cysteine [cytosol] → L-Cysteine [periplasm]
   Genes: WP_005855190.1

114. Glutathione export via ABC system (cytoplasm to periplasm)
   ATP [cytosol] + Reduced glutathione [cytosol] + H2O [cytosol] → ADP [cytosol] + H+ [cytosol] + Phosphate [cytosol] + Reduced glutathione [periplasm]
   Genes: WP_005854782.1 and WP_005854784.1

115. Reduced glutathione via ABC system (periplasm)
   ATP [cytosol] + H2O [cytosol] + Reduced glutathione [periplasm] → ADP [cytosol] + Reduced glutathione [cytosol] + H+ [cytosol] + Phosphate [cytosol]
   Genes: (WP_005855688.1 and WP_005862494.1 and WP_005862497.1 and WP_005862499.1) or (WP_005855688.1 and WP_005862497.1 and WP_005862499.1 and WP_040604048.1)

116. Indole transport via proton symport, irreversible (periplasm)
   H+ [cytosol] + Indole [cytosol] → H+ [periplasm] + Indole [periplasm]
   Genes: WP_005859911.1 or (WP_005859911.1 and WP_005859913.1) or (WP_005859911.1 and WP_005859913.1 and WP_050772496.1)

117. Indole transport via proton symport, reversible (periplasm)
   H+ [periplasm] + Indole [periplasm] ⇌ H+ [cytosol] + Indole [cytosol]

118. L-lysine transport via ABC system (periplasm), EC 3.6.3.21
   ATP [cytosol] + H2O [cytosol] + L-Lysine [periplasm] → ADP [cytosol] + H+ [cytosol] + L-Lysine [cytosol] + Phosphate [cytosol]
   Genes: (WP_005859540.1 and WP_050772427.1) or (WP_005856788.1 and WP_005861829.1 and WP_040604256.1) or (WP_005856788.1 and WP_005861829.1 and WP_005861831.1 and WP_040604256.1) or (WP_005861827.1 and WP_005861829.1 and WP_005861831.1 and WP_040604256.1)

119. L-lysine transport out via proton antiport (cytoplasm to periplasm)
   L-Lysine [cytosol] + H+ [periplasm] → H+ [cytosol] + L-Lysine [periplasm]
   Genes: WP_005856949.1 or WP_005857939.1

120. L-threonine transport via ABC system (periplasm)
   ATP [cytosol] + H2O [cytosol] + L-Threonine [periplasm] → ADP [cytosol] + H+ [cytosol] + Phosphate [cytosol] + L-Threonine [cytosol]
   Genes: WP_005859182.1 and WP_005859188.1 and WP_005860760.1 and WP_005862023.1 and WP_005863240.1

121. L-threonine efflux transport via proton antiport (periplasm)
   L-Threonine [cytosol] + H+ [periplasm] → H+ [cytosol] + L-Threonine [periplasm]
   Genes: WP_005859231.1

Genes: WP_005857174.1, WP_005859513.1, WP_005855388.1, WP_005855252.1, WP_005855254.1, WP_005861637.1, WP_005861639.1, WP_040604048.1, WP_005862030.1, WP_005859485.1, WP_005861741.1, WP_005862029.1, WP_005859540.1, WP_050772427.1, WP_005856788.1, WP_005861829.1, WP_040604256.1, WP_005861831.1, WP_005861773.1, WP_005862080.1, WP_005862084.1, WP_040604982.1, WP_005856949.1, WP_005864146.1, WP_005858991.1, WP_005858993.1, WP_005858995.1, WP_005857625.1, WP_040604498.1, WP_005854782.1, WP_005854784.1, WP_005859536.1, WP_005859789.1, WP_005860568.1, WP_005855190.1, WP_005863033.1, WP_005857059.1, WP_005857063.1, WP_005859599.1, WP_005855400.1, WP_005862392.1, WP_005863010.1, WP_005863708.1, WP_005863710.1, WP_005863715.1, WP_005863706.1, WP_005863063.1, WP_005863065.1, WP_005863067.1, WP_050772486.1, WP_005863190.1, WP_005862536.1, WP_005862538.1, WP_005862540.1, WP_005855688.1, WP_005862494.1, WP_005862497.1, WP_005862499.1, WP_005860756.1, WP_005860760.1, WP_005860764.1, WP_040604781.1, WP_083803481.1, WP_005859182.1, WP_005859188.1, WP_005862023.1, WP_005863240.1, WP_005859911.1, WP_005859913.1, WP_050772496.1, WP_005857280.1, WP_005858429.1, WP_005860353.1, WP_005863749.1, WP_005862025.1, WP_005863238.1, WP_005863242.1, WP_005861827.1, WP_005857939.1, WP_005863719.1, WP_005863721.1, WP_005858431.1, WP_005863727.1, WP_040604565.1, WP_005858203.1, WP_005858209.1, WP_005858211.1, WP_005858213.1, WP_005858207.1, WP_005859035.1, WP_005859038.1, WP_005859042.1, WP_005861192.1, WP_005861194.1, WP_005861196.1, WP_005861793.1, WP_005861791.1, WP_005861795.1, WP_005863049.1, WP_005859231.1, WP_005861595.1, WP_005861597.1, WP_005861598.1

Subsystem: Transport, Inner Membrane